Butanoate metabolism in Lactobacillus rhamnosus ERR1203919
Subsystem of AGORA2 Lactobacillus rhamnosus ERR1203919, a genome-scale metabolic model of Lactobacillus rhamnosus ERR1203919, version 2.01. It holds 4 reactions and 3 genes.
Reactions are grouped by the subsystem they have in other AGORA2 strains.

- (S)-2-Acetolactate + H+ → (R)-Acetoin + CO2 in the cytoplasm. acetolactate decarboxylase (EC 4.1.1.5), encoded by ERR1203919.contigs.RAST.CDS.991. MetaNetX MNXR79588.
- (R)-Acetoin + CoA + NAD+ ⇌ Acetaldehyde + Acetyl-CoA + H+ + NADH in the cytoplasm. acetoin dehydrogenase complex (EC 2.3.1.190), no gene assigned. MetaNetX MNXR9077.
- R R 2 3 Butanediol + NAD+ ⇌ (R)-Acetoin + H+ + NADH in the cytoplasm. R R butanediol dehydrogenase (EC 1.1.1.4), no gene assigned. MetaNetX MNXR79587.
- H2O + NAD+ + Succinic semialdehyde ⇌ 2 H+ + NADH + Succinate in the cytoplasm. succinate-semialdehyde dehydrogenase (NAD), reversible (EC 1.2.1.16, 1.2.1.24), encoded by ERR1203919.contigs.RAST.CDS.60 or ERR1203919.contigs.RAST.CDS.59. MetaNetX MNXR4909.